3',5'-cyclic di-GMP biosynthesis in Pseudothauera rhizosphaerae

Class: Purine metabolism. Proteins placed by automatic annotation (unreviewed entries).

Member: diguanylate cyclase (EC 2.7.7.65). Genes: E6O51_07520 (A0A4S4ATU3)
  2 GTP = 3',3'-c-di-GMP + 2 diphosphate [RHEA:24898]
